Pathway: Amino sugar and nucleotide sugar metabolism - Campylobacter insulaenigrae
KEGG pathway cis00520
Organism: Campylobacter insulaenigrae (Prokaryotes > Bacteria > Campylobacterota > Campylobacter)
Derived from the reference map by orthology, which does not show that the pathway is active here.
Class: Metabolism > Glycan biosynthesis and metabolism

## UDP-MurNAc biosynthesis, Fru-6P => UDP-MurNAc (module M00995, complete in this genome)
1. D-Fructose 6-phosphate => D-Glucosamine 6-phosphate. L-Glutamine + D-Fructose 6-phosphate <=> L-Glutamate + D-Glucosamine 6-phosphate (R00768, EC 2.6.1.16). Catalysed by glutamine---fructose-6-phosphate transaminase (isomerizing): glmS (CINS_0404).
2. D-Glucosamine 6-phosphate <=> alpha-D-Glucosamine 1-phosphate. alpha-D-Glucosamine 1-phosphate <=> D-Glucosamine 6-phosphate (R02060, EC 5.4.2.10). Catalysed by phosphoglucosamine mutase: glmM (CINS_1500).
3. alpha-D-Glucosamine 1-phosphate => N-Acetyl-alpha-D-glucosamine 1-phosphate. Acetyl-CoA + alpha-D-Glucosamine 1-phosphate <=> CoA + N-Acetyl-alpha-D-glucosamine 1-phosphate (R05332, EC 2.3.1.157). Catalysed by bifunctional UDP-N-acetylglucosamine pyrophosphorylase / glucosamine-1-phosphate N-acetyltransferase: glmU (CINS_0948).
4. N-Acetyl-alpha-D-glucosamine 1-phosphate => UDP-N-acetyl-alpha-D-glucosamine. UTP + N-Acetyl-alpha-D-glucosamine 1-phosphate <=> Diphosphate + UDP-N-acetyl-alpha-D-glucosamine (R00416, EC 2.7.7.23). Catalysed by bifunctional UDP-N-acetylglucosamine pyrophosphorylase / glucosamine-1-phosphate N-acetyltransferase: glmU.
5. UDP-N-acetyl-alpha-D-glucosamine => UDP-N-acetyl-3-(1-carboxyvinyl)-D-glucosamine. Phosphoenolpyruvate + UDP-N-acetyl-alpha-D-glucosamine <=> UDP-N-acetyl-3-(1-carboxyvinyl)-D-glucosamine + Orthophosphate (R00660, EC 2.5.1.7). Catalysed by UDP-N-acetylglucosamine 1-carboxyvinyltransferase: murA (CINS_0714).
6. UDP-N-acetyl-3-(1-carboxyvinyl)-D-glucosamine => UDP-N-acetylmuramate. UDP-N-acetylmuramate + NAD+ <=> UDP-N-acetyl-3-(1-carboxyvinyl)-D-glucosamine + NADH + H+ (R03191, EC 1.3.1.98). Catalysed by UDP-N-acetylmuramate dehydrogenase: murB (CINS_0144). Alternatively: UDP-N-acetylmuramate + NADP+ <=> UDP-N-acetyl-3-(1-carboxyvinyl)-D-glucosamine + NADPH + H+ (R03192, EC 1.3.1.98). Catalysed by UDP-N-acetylmuramate dehydrogenase: murB.

## UDP-Glc biosynthesis, Glc => UDP-Glc (module M00549, partly present)
1. alpha-D-Glucose => alpha-D-Glucose 6-phosphate. Reaction R01786 or R02189. No gene is listed for this step.
2. alpha-D-Glucose 6-phosphate <=> D-Glucose 1-phosphate. D-Glucose 1-phosphate <=> alpha-D-Glucose 6-phosphate (R00959, EC 5.4.2.2). Catalysed by phosphomannomutase / phosphoglucomutase: CINS_0255.
3. D-Glucose 1-phosphate <=> UDP-glucose. UTP + D-Glucose 1-phosphate <=> Diphosphate + UDP-glucose (R00289, EC 2.7.7.9). Catalysed by UTP--glucose-1-phosphate uridylyltransferase: galU (CINS_0246).

## Further reactions
- D-Mannose 6-phosphate <=> D-Mannose 1-phosphate (R01818, EC 5.4.2.8). Catalysed by phosphomannomutase / phosphoglucomutase: CINS_0255.
- UDP-glucose <=> UDP-alpha-D-galactose (R00291, EC 5.1.3.2). Catalysed by UDP-glucose 4-epimerase: gne (CINS_1214).
- alpha-D-Glucose 6-phosphate <=> beta-D-Fructose 6-phosphate (R02740, EC 5.3.1.9). Catalysed by glucose-6-phosphate isomerase: pgi (CINS_0245).
- alpha-D-Glucose 6-phosphate <=> D-Fructose 6-phosphate (R13199, EC 5.3.1.9). Catalysed by glucose-6-phosphate isomerase: pgi.

## Modules complete in this genome
- UDP-GlcNAc biosynthesis, prokaryotes, Fru-6P => UDP-GlcNAc (M00909)
- UDP-MurNAc biosynthesis, Fru-6P => UDP-MurNAc (M00995)
